Organism: Pontibacter virosus. Proteins placed by automatic annotation (unreviewed entries).

Sub-pathway: FMN from riboflavin (ATP route)
Step 1 of 1: riboflavin kinase (EC 2.7.1.26); FAD synthase (EC 2.7.7.2). Genes: C8E01_11312 (A0A2U1ARJ2)
  riboflavin + ATP = FMN + ADP + H(+) [RHEA:14357]
  FMN + ATP + H(+) = FAD + diphosphate [RHEA:17237]

Pathway: FMN biosynthesis (cofactor biosynthesis) in Pontibacter virosus.
